Sulfur metabolism in Paraburkholderia fungorum
Subsystem of Paraburkholderia_fungorum_MAG_03_testmultiplegenomes (TheMEMOLab/SalmonMicrobialGenomeAtlas_SMGA), a genome-scale metabolic model of Paraburkholderia fungorum. It holds 10 reactions and 17 genes.

1. Sulfoacetaldehyde acetyltransferase
   phosphate + Sulfoacetaldehyde -> Acetyl phosphate + H+ + Sulfite  (cytosol)
   Genes: Paraburkholderia_fungorum_MAG_03__testmultiplegenomes.RAST.CDS.4461

2. AMP,sulfite:(FAD) oxidoreductase
   AMP + FAD + 2 H+ + Sulfite <-> 5-adenylyl sulfate(2-) + FADH2  (cytosol)
   Genes: Paraburkholderia_fungorum_MAG_03__testmultiplegenomes.RAST.CDS.5142 and Paraburkholderia_fungorum_MAG_03__testmultiplegenomes.RAST.CDS.5141

3. sulfite reductase (NADPH2), EC 1.8.1.2
   3 H2O + Hydrogen sulfide + 3 NADP+ <-> 5 H+ + 3 NADPH + Sulfite  (cytosol)
   Genes: Paraburkholderia_fungorum_MAG_03__testmultiplegenomes.RAST.CDS.5718

4. Thiosulfate Sulfurtransferase
   hydrogen cyanide + thiosulfate(2-) <-> H+ + Sulfite + thiocyanate  (cytosol)
   Genes: Paraburkholderia_fungorum_MAG_03__testmultiplegenomes.RAST.CDS.6498

5. Sulfate adenyltransferase, EC 2.7.7.4
   ATP + GTP + H2O + sulfate -> 5-adenylyl sulfate(2-) + GDP + phosphate + Diphosphate  (cytosol)
   Genes: Paraburkholderia_fungorum_MAG_03__testmultiplegenomes.RAST.CDS.5714 and Paraburkholderia_fungorum_MAG_03__testmultiplegenomes.RAST.CDS.5715

6. O3-Acetyl-L-serine acetate-lyase (adding hydrogen sulfide), EC 2.5.1.47
   O-Acetyl-L-serine + thiosulfate(2-) <-> Acetate + S-sulfocysteine  (cytosol)
   Genes: Paraburkholderia_fungorum_MAG_03__testmultiplegenomes.RAST.CDS.3703

7. Taurine dioxygenase, EC 1.14.11.17
   2-Oxoglutarate + O2 + Taurine -> Aminoacetaldehyde + CO2 + H+ + Sulfite + Succinate  (cytosol)
   Genes: Paraburkholderia_fungorum_MAG_03__testmultiplegenomes.RAST.CDS.4156

8. FMN-dependent monooxygenase taurine
   Reduced FMN + O2 + Taurine -> Aminoacetaldehyde + FMN + H2O + H+ + Sulfite  (cytosol)
   Genes: Paraburkholderia_fungorum_MAG_03__testmultiplegenomes.RAST.CDS.5391

9. AMP,sulfite:thioredoxin-disulfide oxidoreductase(adenosine-5-phosphosulfate-forming)
   H2O + Phosphoadenosine phosphosulfate + Reduced thioredoxin -> AMP + 2 H+ + phosphate + Sulfite + Oxidized thioredoxin  (cytosol)
   Genes: Paraburkholderia_fungorum_MAG_03__testmultiplegenomes.RAST.CDS.5716

10. Thioredoxin reductase (EC 1.8.1.9)
   H+ + NADPH + Oxidized thioredoxin <-> NADP+ + Reduced thioredoxin  (cytosol)
   Genes: Paraburkholderia_fungorum_MAG_03__testmultiplegenomes.RAST.CDS.5097 or Paraburkholderia_fungorum_MAG_03__testmultiplegenomes.RAST.CDS.682 or Paraburkholderia_fungorum_MAG_03__testmultiplegenomes.RAST.CDS.4810 or Paraburkholderia_fungorum_MAG_03__testmultiplegenomes.RAST.CDS.6002 or Paraburkholderia_fungorum_MAG_03__testmultiplegenomes.RAST.CDS.434 or Paraburkholderia_fungorum_MAG_03__testmultiplegenomes.RAST.CDS.2135

Genes: Paraburkholderia_fungorum_MAG_03__testmultiplegenomes.RAST.CDS.5142, Paraburkholderia_fungorum_MAG_03__testmultiplegenomes.RAST.CDS.5141, Paraburkholderia_fungorum_MAG_03__testmultiplegenomes.RAST.CDS.5716, Paraburkholderia_fungorum_MAG_03__testmultiplegenomes.RAST.CDS.4461, Paraburkholderia_fungorum_MAG_03__testmultiplegenomes.RAST.CDS.5714, Paraburkholderia_fungorum_MAG_03__testmultiplegenomes.RAST.CDS.5715, Paraburkholderia_fungorum_MAG_03__testmultiplegenomes.RAST.CDS.3703, Paraburkholderia_fungorum_MAG_03__testmultiplegenomes.RAST.CDS.5718, Paraburkholderia_fungorum_MAG_03__testmultiplegenomes.RAST.CDS.4156, Paraburkholderia_fungorum_MAG_03__testmultiplegenomes.RAST.CDS.5391, Paraburkholderia_fungorum_MAG_03__testmultiplegenomes.RAST.CDS.6498, Paraburkholderia_fungorum_MAG_03__testmultiplegenomes.RAST.CDS.5097, Paraburkholderia_fungorum_MAG_03__testmultiplegenomes.RAST.CDS.682, Paraburkholderia_fungorum_MAG_03__testmultiplegenomes.RAST.CDS.4810, Paraburkholderia_fungorum_MAG_03__testmultiplegenomes.RAST.CDS.6002, Paraburkholderia_fungorum_MAG_03__testmultiplegenomes.RAST.CDS.434, Paraburkholderia_fungorum_MAG_03__testmultiplegenomes.RAST.CDS.2135